Organism: Neisseria bacilliformis ATCC BAA-1200. Proteins placed by automatic annotation (unreviewed entries).

Sub-pathway: AMP from IMP
Step 1 of 2: adenylosuccinate synthase (EC 6.3.4.4). Genes: purA (HMPREF9123_1570, F2BD13)
  IMP + L-aspartate + GTP = N(6)-(1,2-dicarboxyethyl)-AMP + GDP + phosphate + 2 H(+) [RHEA:15753]
Step 2 of 2: adenylosuccinate lyase (EC 4.3.2.2). Genes: purB (HMPREF9123_0724, F2BAC0)
  (2S)-2-[5-amino-1-(5-phospho-beta-D-ribosyl)imidazole-4-carboxamido]succinate = 5-amino-1-(5-phospho-beta-D-ribosyl)imidazole-4-carboxamide + fumarate [RHEA:23920]
  N(6)-(1,2-dicarboxyethyl)-AMP = fumarate + AMP [RHEA:16853]

Pathway: AMP biosynthesis via de novo pathway (purine metabolism) in Neisseria bacilliformis ATCC BAA-1200.
